Glycerolipid metabolism - Pseudomonas viridiflava
KEGG pathway pvd00561
Organism: Pseudomonas viridiflava (Prokaryotes > Bacteria > other Gammaproteobacteria > Pseudomonas)
Projected from a reference pathway through KEGG orthologs, so not all of it need apply to this organism.
Only part of this genome's gene assignments is listed here.
Class: Metabolism > Lipid metabolism

Acylglycerol degradation (module M00098, partly present):
1) Triacylglycerol => 1,2-Diacyl-sn-glycerol. Triacylglycerol + H2O <=> 1,2-Diacyl-sn-glycerol + Fatty acid (R02250, EC 3.1.1.3). Catalysed by triacylglycerol lipase: CFBP1590__4725.
2) 1,2-Diacyl-sn-glycerol => 1-Acylglycerol. 1,2-Diacyl-sn-glycerol + H2O <=> 1-Acylglycerol + Fatty acid (R02687, EC 3.1.1.3). Catalysed by triacylglycerol lipase: CFBP1590__4725.
3) 1-Acylglycerol => Glycerol. Reaction R01351.

Further reactions:
- sn-Glycerol 3-phosphate => 1-Acyl-sn-glycerol 3-phosphate. sn-Glycerol 3-phosphate + Acyl-CoA <=> 1-Acyl-sn-glycerol 3-phosphate + CoA (R00851, EC 2.3.1.15). Catalysed by glycerol-3-phosphate O-acyltransferase: plsB (CFBP1590__4060).
- 1-Acyl-sn-glycerol 3-phosphate => Phosphatidate. Phosphatidate + CoA <=> 1-Acyl-sn-glycerol 3-phosphate + Acyl-CoA (R02241, EC 2.3.1.51). Catalysed by 1-acyl-sn-glycerol-3-phosphate acyltransferase: CFBP1590_0087.
- Glycerol => sn-Glycerol 3-phosphate. ATP + Glycerol <=> ADP + sn-Glycerol 3-phosphate (R00847, EC 2.7.1.30). Catalysed by glycerol kinase: glpK (CFBP1590__1389), glpK2 (CFBP1590__2736).
- Acyl phosphate + sn-Glycerol 3-phosphate => 1-Acyl-sn-glycerol 3-phosphate. Acyl phosphate + sn-Glycerol 3-phosphate <=> 1-Acyl-sn-glycerol 3-phosphate + Orthophosphate (R12241, EC 2.3.1.275). Catalysed by acyl phosphate:glycerol-3-phosphate acyltransferase: plsY (CFBP1590_0649).
- 1,2-Diacyl-sn-glycerol => Phosphatidate. ATP + 1,2-Diacyl-sn-glycerol <=> ADP + Phosphatidate (R02240, EC 2.7.1.107). Catalysed by diacylglycerol kinase (ATP): dgkA (CFBP1590__4004).
- Glycerone => Glycerone phosphate. Phosphoenolpyruvate + Glycerone <=> Pyruvate + Glycerone phosphate (R01012, EC 2.7.1.121). Catalysed by phosphoenolpyruvate---glycerone phosphotransferase subunit DhaK: CFBP1590__2689; phosphoenolpyruvate---glycerone phosphotransferase subunit DhaL: CFBP1590__2688.
- D-Glyceraldehyde <=> D-Glycerate. D-Glyceraldehyde + NAD+ + H2O <=> D-Glycerate + NADH + H+ (R01752, EC 1.2.1.3). Catalysed by aldehyde dehydrogenase (NAD+): CFBP1590__1751, ald (CFBP1590__3534).
- D-Glycerate => 2-Phospho-D-glycerate. D-Glycerate + ATP <=> 2-Phospho-D-glycerate + ADP (R08572, EC 2.7.1.165). Catalysed by glycerate 2-kinase: glxK (CFBP1590__3189).
- Glycerol <=> D-Glyceraldehyde. Glycerol + NADP+ <=> D-Glyceraldehyde + NADPH + H+ (R01041, EC 1.1.1.2). Catalysed by alcohol dehydrogenase (NADP+): adhC2 (CFBP1590__2040), yahK (CFBP1590__2558).
- Acyl-[acyl-carrier protein] => Acyl phosphate. Acyl-[acyl-carrier protein] + Orthophosphate <=> Acyl phosphate + Acyl-carrier protein (R12240, EC 2.3.1.274). Catalysed by phosphate acyltransferase: plsX (CFBP1590__3814).
